Organism: Aspergillus saccharolyticus JOP 1030-1. Proteins placed by automatic annotation (unreviewed entries).

Other members. Genes: BP01DRAFT_321810 (A0A318ZIB9)

Pathway: ergosterol biosynthesis (steroid metabolism) in Aspergillus saccharolyticus JOP 1030-1.
